Regulon: Vang0057s00320 targets
Species: Vigna angularis
Database: PlantRegMap
Method: promoter motif matches that lie in conserved elements or pass the FunTFBS conservation filter

Targets with a functional binding site (FunTFBS) (19):
Vang0057s00500, Vang0076s00140, Vang0176s00060, Vang01g01350, Vang02g00260, Vang02g08330, Vang03g17910, Vang0449s00110, Vang04g00780, Vang04g04530, Vang0576s00060, Vang06g07840, Vang06g20000, Vang06g22170, Vang08g00980, Vang0954s00020, Vang11g06610, Vang11g11770, Vang11g18710

Targets with a motif in a conserved element (65):
Vang0010ss02440 Vang0010ss03040 Vang0011ss00040 Vang0022ss02680 Vang0032ss01180 Vang0032ss01860 Vang0033ss01260 Vang0057ss00340 Vang0065s00630 Vang0069ss00900 Vang0071ss00940 Vang0149s00220 Vang0173s00200 Vang0182s00120 Vang0184s00550 Vang01g01670 Vang01g06090 Vang0221s00320 Vang0260s00020 Vang02g08630 Vang02g14910 Vang0304s00240 Vang0378s00150 Vang03g02120 Vang03g03810
Vang03g04600 Vang03g06650 Vang04g05350 Vang04g05660 Vang04g07090 Vang04g07360 Vang04g12640 Vang04g13500 Vang04g13610 Vang04g14390 Vang0597s00040 Vang05g01230 Vang05g01620 Vang05g04250 Vang06g02520 Vang06g02640 Vang06g02890 Vang06g04720 Vang06g09380 Vang06g09690 Vang06g12450 Vang07g03040 Vang08g00680 Vang08g01000 Vang08g04650
Vang09g00860 Vang09g05720 Vang09g07940 Vang09g09170 Vang1023s00010 Vang10g00980 Vang10g01640 Vang10g06490 Vang11g07890 Vang11g08500 Vang11g08750 Vang11g09050 Vang11g10580 Vang11g17570 Vang11g18230
